L-proline biosynthesis in Micromonospora chokoriensis

Class: Amino-acid biosynthesis. Proteins placed by automatic annotation (unreviewed entries).

Sub-pathway: L-glutamate 5-semialdehyde from L-glutamate
Step 1 of 2: glutamate 5-kinase (EC 2.7.2.11). Genes: proB (GA0070612_1856, A0A1C4VW71)
  L-glutamate + ATP = L-glutamyl 5-phosphate + ADP [RHEA:14877]
Step 2 of 2: glutamate-5-semialdehyde dehydrogenase (EC 1.2.1.41). Genes: proA (GA0070612_1855, A0A1C4VW06)
  L-glutamate 5-semialdehyde + phosphate + NADP(+) = L-glutamyl 5-phosphate + NADPH + H(+) [RHEA:19541]

Sub-pathway: L-proline from L-glutamate 5-semialdehyde
Step 1 of 1: pyrroline-5-carboxylate reductase (EC 1.5.1.2). Genes: proC (GA0070612_2916, A0A1C4WWC7)
  L-proline + NAD(+) = (S)-1-pyrroline-5-carboxylate + NADH + 2 H(+) [RHEA:14105]
  L-proline + NADP(+) = (S)-1-pyrroline-5-carboxylate + NADPH + 2 H(+) [RHEA:14109]

Not placed at a step:
Other members. Genes: GA0070612_2231 (A0A1C4W8W7)
